# Amino acid metabolism > biosynthesis > shikimate family > tryptophan > tryptophan synthase heterodimer

Organism: Eucalyptus grandis
Source: MapMan bin assignment (PLAZA 5.0)

Amino acid metabolism > biosynthesis > shikimate family > tryptophan > tryptophan synthase heterodimer > subunit alpha (1):
- LOC104452993 (tryptophan synthase alpha chain)

Amino acid metabolism > biosynthesis > shikimate family > tryptophan > tryptophan synthase heterodimer > subunit beta (1):
Eucgr.F03443

Identifier: 4.1.5.3.5
Parent bin: Amino acid metabolism > biosynthesis > shikimate family > tryptophan
Child terms with annotated genes: Amino acid metabolism > biosynthesis > shikimate family > tryptophan > tryptophan synthase heterodimer > subunit alpha (1); Amino acid metabolism > biosynthesis > shikimate family > tryptophan > tryptophan synthase heterodimer > subunit beta (1)
